One subsystem of Photobacterium_phosphoreum_S39_bc34__testmultiplegenomes.RAST.fbamodel (TheMEMOLab/SalmonMicrobialGenomeAtlas_SMGA), a genome-scale metabolic model of Photobacterium phosphoreum: 16 reactions and 17 genes.
The model file names no subsystems; reactions are grouped by the subsystem or pathway that their identifiers have in BiGG, VMH, KEGG or MetaCyc, so a group may be only a fragment of its pathway.

1. N acetylmuramate 6 phosphate hydro lyase N acetyl D glucosamine 6 phosphate forming, EC 4.2.1.126
   H2O + MurNAc 6-phosphate <-> H+ + D-Lactate + N-Acetyl-D-glucosamine 6-phosphate  (cytosol_0)
   Genes: Photobacterium_phosphoreum_S39_bc34__testmultiplegenomes.RAST.CDS.3160

2. N-Acetyl-D-glucosamine-6-phosphate amidohydrolase, EC 3.5.1.25
   H2O + N-Acetyl-D-glucosamine 6-phosphate <-> Acetate + D-Glucosamine phosphate  (cytosol_0)
   Genes: Photobacterium_phosphoreum_S39_bc34__testmultiplegenomes.RAST.CDS.3523 or Photobacterium_phosphoreum_S39_bc34__testmultiplegenomes.RAST.CDS.3088

3. D glucosamine 6 phosphate aminohydrolase ketol isomerizing, EC 3.5.99.6
   H2O + D-Glucosamine phosphate -> NH3 + D-fructose-6-phosphate  (cytosol_0)
   Genes: Photobacterium_phosphoreum_S39_bc34__testmultiplegenomes.RAST.CDS.973

4. D-Glucosamine 1-phosphate 1,6-phosphomutase, EC 5.4.2.10
   D-Glucosamine1-phosphate <-> D-Glucosamine phosphate  (cytosol_0)
   Genes: Photobacterium_phosphoreum_S39_bc34__testmultiplegenomes.RAST.CDS.1367

5. N-Acetyl-D-glucosamine 6-phosphate 2-epimerase, EC 5.1.3.9
   N-Acetyl-D-glucosamine 6-phosphate <-> N-Acetylmannosamine 6-phosphate  (cytosol_0)
   Genes: Photobacterium_phosphoreum_S39_bc34__testmultiplegenomes.RAST.CDS.3104

6. UDP-N-acetylmuramate:NADP+ oxidoreductase, EC 1.1.1.158, 1.3.1.98
   NADP + UDP-MurNAc <-> NADPH + H+ + UDP-N-acetylglucosamine enolpyruvate  (cytosol_0)
   Genes: Photobacterium_phosphoreum_S39_bc34__testmultiplegenomes.RAST.CDS.1693

7. chitobiose N acetylglucosaminohydrolase, EC 3.2.1.52
   H2O + Chitobiose -> 2 N-Acetyl-D-glucosamine  (cytosol_0)
   Genes: Photobacterium_phosphoreum_S39_bc34__testmultiplegenomes.RAST.CDS.3533 or Photobacterium_phosphoreum_S39_bc34__testmultiplegenomes.RAST.CDS.971 or Photobacterium_phosphoreum_S39_bc34__testmultiplegenomes.RAST.CDS.1449

8. ATP:N-acetyl-D-glucosamine 6-phosphotransferase, EC 2.7.1.59
   ATP + N-Acetyl-D-glucosamine -> ADP + H+ + N-Acetyl-D-glucosamine 6-phosphate  (cytosol_0)
   Genes: Photobacterium_phosphoreum_S39_bc34__testmultiplegenomes.RAST.CDS.267

9. Acetyl-CoA:D-glucosamine-1-phosphate N-acetyltransferase, EC 2.3.1.157
   Acetyl-CoA + D-Glucosamine1-phosphate -> CoA + H+ + N-Acetyl-D-glucosamine1-phosphate  (cytosol_0)
   Genes: Photobacterium_phosphoreum_S39_bc34__testmultiplegenomes.RAST.CDS.1823 and Photobacterium_phosphoreum_S39_bc34__testmultiplegenomes.RAST.CDS.1823

10. UTP:N-acetyl-alpha-D-glucosamine-1-phosphate uridylyltransferase, EC 2.7.7.23
   UTP + N-Acetyl-D-glucosamine1-phosphate -> PPi + UDP-N-acetylglucosamine  (cytosol_0)
   Genes: Photobacterium_phosphoreum_S39_bc34__testmultiplegenomes.RAST.CDS.1823 and Photobacterium_phosphoreum_S39_bc34__testmultiplegenomes.RAST.CDS.1823

11. UDP-N-acetyl-D-glucosamine 2-epimerase, EC 3.2.1.183, 5.1.3.14
   H2O + UDP-N-acetylglucosamine -> UDP + N-Acetyl-D-mannosamine  (cytosol_0)
   Genes: Photobacterium_phosphoreum_S39_bc34__testmultiplegenomes.RAST.CDS.2584

12. N Acetylneuraminate pyruvate lyase N acetyl D mannosamine forming, EC 2.7.1.59, 4.1.3.3, 4.2.1.66
   Neu5Ac <-> Pyruvate + N-Acetyl-D-mannosamine  (cytosol_0)
   Genes: Photobacterium_phosphoreum_S39_bc34__testmultiplegenomes.RAST.CDS.3102

13. phosphoenolpyruvate N acetyl D mannosamine C 1 carboxyvinyltransferase phosphate hydrolysing 2 carboxy 2 oxoethyl forming, EC 2.5.1.56, 4.1.3.19
   H2O + Phosphoenolpyruvate + N-Acetyl-D-mannosamine -> Phosphate + Neu5Ac  (cytosol_0)
   Genes: Photobacterium_phosphoreum_S39_bc34__testmultiplegenomes.RAST.CDS.2582

14. ATP:N-acyl-D-mannosamine 6-phosphotransferase, EC 2.7.1.60
   ATP + N-Acetyl-D-mannosamine -> ADP + H+ + N-Acetylmannosamine 6-phosphate  (cytosol_0)
   Genes: Photobacterium_phosphoreum_S39_bc34__testmultiplegenomes.RAST.CDS.3105

15. UDP-N-acetyl-D-glucosamine 2-epimerase, EC 5.1.3.14
   UDP-N-acetylglucosamine <-> UDP-N-acetyl-D-mannosamine  (cytosol_0)
   Genes: Photobacterium_phosphoreum_S39_bc34__testmultiplegenomes.RAST.CDS.2584

16. Phosphoenolpyruvate UDP N acetyl D glucosamine 1 carboxyvinyl transferase, EC 2.5.1.7
   UDP-N-acetylglucosamine + Phosphoenolpyruvate -> Phosphate + UDP-N-acetylglucosamine enolpyruvate  (cytosol_0)
   Genes: Photobacterium_phosphoreum_S39_bc34__testmultiplegenomes.RAST.CDS.2182

Genes: Photobacterium_phosphoreum_S39_bc34__testmultiplegenomes.RAST.CDS.3102, Photobacterium_phosphoreum_S39_bc34__testmultiplegenomes.RAST.CDS.2584, Photobacterium_phosphoreum_S39_bc34__testmultiplegenomes.RAST.CDS.3523, Photobacterium_phosphoreum_S39_bc34__testmultiplegenomes.RAST.CDS.3088, Photobacterium_phosphoreum_S39_bc34__testmultiplegenomes.RAST.CDS.3160, Photobacterium_phosphoreum_S39_bc34__testmultiplegenomes.RAST.CDS.2582, Photobacterium_phosphoreum_S39_bc34__testmultiplegenomes.RAST.CDS.3105, Photobacterium_phosphoreum_S39_bc34__testmultiplegenomes.RAST.CDS.973, Photobacterium_phosphoreum_S39_bc34__testmultiplegenomes.RAST.CDS.3104, Photobacterium_phosphoreum_S39_bc34__testmultiplegenomes.RAST.CDS.1693, Photobacterium_phosphoreum_S39_bc34__testmultiplegenomes.RAST.CDS.2182, Photobacterium_phosphoreum_S39_bc34__testmultiplegenomes.RAST.CDS.3533, Photobacterium_phosphoreum_S39_bc34__testmultiplegenomes.RAST.CDS.971, Photobacterium_phosphoreum_S39_bc34__testmultiplegenomes.RAST.CDS.1449, Photobacterium_phosphoreum_S39_bc34__testmultiplegenomes.RAST.CDS.1823, Photobacterium_phosphoreum_S39_bc34__testmultiplegenomes.RAST.CDS.267, Photobacterium_phosphoreum_S39_bc34__testmultiplegenomes.RAST.CDS.1367

Subsystem: Amino sugar and nucleotide sugar metabolism